Organism: Homo sapiens
Evidence: text mining, prediction, high-throughput screens or automatic expansion of pathway diagrams; not curated as such by hand

Text-mined or predicted regulation:
- MYCN (N-myc proto-oncogene protein) induces transcription of [this gene product] [GEREDB; PMID 19724862]
- TCF7L2 (Transcription factor 7-like 2) induces transcription of [this gene product] [TFactS, DoRothEA confidence D; PMID 17660948]
- Transcription factors without a cited paper, each regulates transcription of [this gene product]: CTCF, EGR1, ESR1, STAT1, TFAP2C, ZNF263 [PAZAR, DoRothEA confidence D]; MBD3 [ReMap, DoRothEA confidence D]; TP53 [RegNetwork, TRED, DoRothEA confidence D]

Target: BIRC7
Identifier: Q96CA5
Protein name: Baculoviral IAP repeat-containing protein 7